# RNA biosynthesis > transcriptional regulation > Homeobox  transcription factor superfamily > transcription factor (PINTOX)

Organism: Manihot esculenta
Source: MapMan bin assignment (MapMan store resource 540)

Genes assigned to this bin (1):
- LOC110612334 (protein OVEREXPRESSOR OF CATIONIC PEROXIDASE 3)

Identifier: 15.5.3.10
Parent bin: RNA biosynthesis > transcriptional regulation > Homeobox  transcription factor superfamily
